Thymidylate biosynthesis in Bacillus anthracis Ames

Genome GCF_000007845.1 (Bacilli); 6 of 7 orthologous groups present.

- NrdD, Anaerobic ribonucleoside-triphosphate reductase (COG1328; EC 1.1.98.6): BA_RS17235 (WP_000939614.1, 618 aa)
- Dut, dUTP pyrophosphatase (dUTPase) (COG0756; EC 3.6.1.23): BA_RS19340 (WP_000776935.1, 148 aa)
- Dut2, Dimeric dUTPase (COG4508; EC 3.6.1.23): BA_RS17910 (WP_000615365.1, 190 aa), BA_RS22625 (WP_000365053.1, 163 aa)
- ThyA, Thymidylate synthase (COG0207; EC 2.1.1.45): BA_RS10765 (WP_000679592.1, 318 aa)
- ThyX, Thymidylate synthase, FAD-dependent (COG1351; EC 2.1.1.148): BA_RS17900 (WP_000382673.1, 252 aa)
- Tmk, Thymidylate kinase (COG0125; EC 2.7.4.9): BA_RS00185 (WP_000677237.1, 208 aa), BA_RS17495 (WP_009879470.1, 179 aa)
Not found in this genome: Dcd (COG0717)
